Arginine and proline metabolism - Baekduia soli
KEGG pathway bsol00330
Organism: Baekduia soli (Prokaryotes > Bacteria > Actinomycetota > Baekduia)
Projected from a reference pathway through KEGG orthologs, so not all of it need apply to this organism.
Class: Metabolism > Amino acid metabolism

Proline metabolism (module M00972, complete in this genome)
Step 1: L-Ornithine <=> L-Glutamate 5-semialdehyde. L-Ornithine + 2-Oxoglutarate <=> L-Glutamate 5-semialdehyde + L-Glutamate (R00667, EC 2.6.1.13). Catalysed by ornithine--oxo-acid transaminase: FSW04_19505, FSW04_03505.
Step 2: L-Glutamate 5-semialdehyde <=> (S)-1-Pyrroline-5-carboxylate. L-Glutamate 5-semialdehyde <=> (S)-1-Pyrroline-5-carboxylate + H2O (R03314). Non-enzymatic.
Step 3: (S)-1-Pyrroline-5-carboxylate <=> L-Proline. L-Proline + NAD+ <=> (S)-1-Pyrroline-5-carboxylate + NADH + H+ (R01248, EC 1.5.1.2). Catalysed by pyrroline-5-carboxylate reductase: FSW04_17110. Alternatively: L-Proline + NADP+ <=> (S)-1-Pyrroline-5-carboxylate + NADPH + H+ (R01251, EC 1.5.1.2). Catalysed by pyrroline-5-carboxylate reductase: FSW04_17110.
Step 4: L-Proline => (S)-1-Pyrroline-5-carboxylate. L-Proline + Quinone <=> (S)-1-Pyrroline-5-carboxylate + Hydroquinone (R01253, EC 1.5.5.2). Catalysed by proline dehydrogenase: FSW04_17460; RHH-type transcriptional regulator, proline utilization regulon repressor / proline dehydrogenase / delta 1-pyrroline-5-carboxylate dehydrogenase: FSW04_17465.

Proline biosynthesis, glutamate => proline (module M00015, complete in this genome)
Step 1: L-Glutamate => L-Glutamyl 5-phosphate. ATP + L-Glutamate <=> ADP + L-Glutamyl 5-phosphate (R00239, EC 2.7.2.11). Catalysed by glutamate 5-kinase: proB (FSW04_20245).
Step 2: L-Glutamyl 5-phosphate => L-Glutamate 5-semialdehyde. L-Glutamate 5-semialdehyde + Orthophosphate + NADP+ <=> L-Glutamyl 5-phosphate + NADPH + H+ (R03313, EC 1.2.1.41). Catalysed by glutamate-5-semialdehyde dehydrogenase: FSW04_20240.
Step 3: L-Glutamate 5-semialdehyde <=> (S)-1-Pyrroline-5-carboxylate. L-Glutamate 5-semialdehyde <=> (S)-1-Pyrroline-5-carboxylate + H2O (R03314). Non-enzymatic.
Step 4: (S)-1-Pyrroline-5-carboxylate <=> L-Proline. Reaction R01251 (FSW04_17110), as in step 3 of module M00972.

GABA biosynthesis, eukaryotes, putrescine => GABA (module M00135, complete in this genome)
Step 1: Putrescine => N-Acetylputrescine. Reaction R01156. No gene is listed for this step.
Step 2: N-Acetylputrescine => N4-Acetylaminobutanal. N-Acetylputrescine + H2O + Oxygen <=> N4-Acetylaminobutanal + Ammonia + Hydrogen peroxide (R04025, EC 1.4.3.4). Catalysed by monoamine oxidase: FSW04_22100.
Step 3: N4-Acetylaminobutanal => 4-Acetamidobutanoate. N4-Acetylaminobutanal + NAD+ + H2O <=> 4-Acetamidobutanoate + NADH + H+ (R05050, EC 1.2.1.3). Catalysed by aldehyde dehydrogenase (NAD+): FSW04_20445, FSW04_07100.
Step 4: 4-Acetamidobutanoate => 4-Aminobutanoate. Reaction R01987. No gene is listed for this step.

Further reactions
- L-Arginine => Agmatine. L-Arginine <=> Agmatine + CO2 (R00566, EC 4.1.1.19). Catalysed by arginine decarboxylase: FSW04_09300.
- L-Glutamate 5-semialdehyde => L-Glutamate. L-Glutamate 5-semialdehyde + NADP+ + H2O <=> L-Glutamate + NADPH + H+ (R13148, EC 1.2.1.88). Catalysed by RHH-type transcriptional regulator, proline utilization regulon repressor / proline dehydrogenase / delta 1-pyrroline-5-carboxylate dehydrogenase: FSW04_17465.
- L-Arginine => L-Ornithine. L-Arginine + H2O <=> L-Ornithine + Urea (R00551, EC 3.5.3.1). Catalysed by arginase: FSW04_08905, FSW04_23300.
- 4-Guanidinobutanamide => 4-Guanidinobutanoate. 4-Guanidinobutanamide + H2O <=> 4-Guanidinobutanoate + Ammonia (R03180, EC 3.5.1.4). Catalysed by amidase: FSW04_02730, FSW04_17570, FSW04_11770, FSW04_08240.
- Agmatine => N-Carbamoylputrescine. Agmatine + H2O <=> N-Carbamoylputrescine + Ammonia (R01416, EC 3.5.3.12). Catalysed by agmatine deiminase: FSW04_11130.
- N-Carbamoylputrescine => Putrescine. N-Carbamoylputrescine + H2O <=> Putrescine + CO2 + Ammonia (R01152, EC 3.5.1.53). Catalysed by N-carbamoylputrescine amidase: FSW04_01425.
- 4-Aminobutyraldehyde => 4-Aminobutanoate. 4-Aminobutyraldehyde + NADP+ + H2O <=> 4-Aminobutanoate + NADPH + H+ (R01986, EC 1.2.1.3). Catalysed by aldehyde dehydrogenase (NAD+): FSW04_20445, FSW04_07100.
- 4-Aminobutyraldehyde => 4-Aminobutanoate. 4-Aminobutyraldehyde + NAD+ + H2O <=> 4-Aminobutanoate + NADH + H+ (R02549, EC 1.2.1.3). Catalysed by aldehyde dehydrogenase (NAD+): FSW04_20445, FSW04_07100.
- Putrescine => N-Acetylputrescine. Acetyl-CoA + Putrescine <=> CoA + N-Acetylputrescine (R01154, EC 2.3.1.57). Catalysed by diamine N-acetyltransferase: FSW04_08080.
- Putrescine => 4-Aminobutyraldehyde. Putrescine + Pyruvate <=> 4-Aminobutyraldehyde + L-Alanine (R08714, EC 2.6.1.113). Catalysed by putrescine---pyruvate transaminase: FSW04_07255.
- N-Methylhydantoin <=> N-Carbamoylsarcosine. ATP + N-Methylhydantoin + 2 H2O <=> ADP + Orthophosphate + N-Carbamoylsarcosine (R03187, EC 3.5.2.14). Catalysed by N-methylhydantoinase A: FSW04_07140, FSW04_07240, FSW04_01390, FSW04_11465, FSW04_07415, FSW04_00135, FSW04_00370, FSW04_04750, FSW04_04770, FSW04_02055, FSW04_06265, FSW04_06430, FSW04_07815, FSW04_25285, FSW04_06570, FSW04_03570, FSW04_25320, FSW04_11260, FSW04_24375, FSW04_12800; N-methylhydantoinase B: FSW04_13080, FSW04_07145, FSW04_07245, FSW04_01430, FSW04_11470, FSW04_13115, FSW04_13215, FSW04_13280, FSW04_07315, FSW04_07410, FSW04_00130, FSW04_00175, FSW04_00375, FSW04_04775, FSW04_02050, FSW04_06270, FSW04_06425, FSW04_07820, FSW04_25280, FSW04_09440, FSW04_06565, FSW04_03580, FSW04_25315, FSW04_02370, FSW04_11275, FSW04_24370, FSW04_12805, FSW04_04745.
- L-Glutamate 5-semialdehyde => L-Glutamate. L-Glutamate 5-semialdehyde + NAD+ + H2O <=> L-Glutamate + NADH + H+ (R00245, EC 1.2.1.88). Catalysed by RHH-type transcriptional regulator, proline utilization regulon repressor / proline dehydrogenase / delta 1-pyrroline-5-carboxylate dehydrogenase: FSW04_17465.
- (S)-1-Pyrroline-5-carboxylate => L-Glutamate. (S)-1-Pyrroline-5-carboxylate + NAD+ + 2 H2O <=> L-Glutamate + NADH + H+ (R00707, EC 1.2.1.88). Catalysed by RHH-type transcriptional regulator, proline utilization regulon repressor / proline dehydrogenase / delta 1-pyrroline-5-carboxylate dehydrogenase: FSW04_17465.
- L-1-Pyrroline-3-hydroxy-5-carboxylate => Hydroxyproline. Hydroxyproline + NAD+ <=> L-1-Pyrroline-3-hydroxy-5-carboxylate + NADH + H+ (R03291, EC 1.5.1.2). Catalysed by pyrroline-5-carboxylate reductase: FSW04_17110.
- L-1-Pyrroline-3-hydroxy-5-carboxylate => Hydroxyproline. Hydroxyproline + NADP+ <=> L-1-Pyrroline-3-hydroxy-5-carboxylate + NADPH + H+ (R03293, EC 1.5.1.2). Catalysed by pyrroline-5-carboxylate reductase: FSW04_17110.
- L-4-Hydroxyglutamate semialdehyde => L-erythro-4-Hydroxyglutamate. L-erythro-4-Hydroxyglutamate + NADH + H+ <=> L-4-Hydroxyglutamate semialdehyde + NAD+ + H2O (R05051, EC 1.2.1.88). Catalysed by RHH-type transcriptional regulator, proline utilization regulon repressor / proline dehydrogenase / delta 1-pyrroline-5-carboxylate dehydrogenase: FSW04_17465.
- L-erythro-4-Hydroxyglutamate => (4R)-4-Hydroxy-2-oxoglutarate. L-erythro-4-Hydroxyglutamate + 2-Oxoglutarate <=> (4R)-4-Hydroxy-2-oxoglutarate + L-Glutamate (R05052, EC 2.6.1.1). Catalysed by aspartate aminotransferase: FSW04_20870.
- L-1-Pyrroline-3-hydroxy-5-carboxylate => L-erythro-4-Hydroxyglutamate. L-1-Pyrroline-3-hydroxy-5-carboxylate + NAD+ + 2 H2O <=> L-erythro-4-Hydroxyglutamate + NADH + H+ (R04444, EC 1.2.1.88). Catalysed by RHH-type transcriptional regulator, proline utilization regulon repressor / proline dehydrogenase / delta 1-pyrroline-5-carboxylate dehydrogenase: FSW04_17465.
- L-1-Pyrroline-3-hydroxy-5-carboxylate => L-erythro-4-Hydroxyglutamate. L-1-Pyrroline-3-hydroxy-5-carboxylate + NADP+ + 2 H2O <=> L-erythro-4-Hydroxyglutamate + NADPH + H+ (R04445, EC 1.2.1.88). Catalysed by RHH-type transcriptional regulator, proline utilization regulon repressor / proline dehydrogenase / delta 1-pyrroline-5-carboxylate dehydrogenase: FSW04_17465.

Modules complete in this genome
- GABA biosynthesis, eukaryotes, putrescine => GABA (M00135)
- Proline biosynthesis, glutamate => proline (M00015)
- Proline degradation, proline => glutamate (M00970)
- Proline metabolism (M00972)
